Pyrroloquinoline quinone biosynthesis in Pseudonocardia alni

Class: Cofactor biosynthesis. Proteins placed by automatic annotation (unreviewed entries).

Member: pyrroloquinoline-quinone synthase (EC 1.3.3.11). Genes: pqqC (HDA37_000670, A0A852W1U6)
  6-(2-amino-2-carboxyethyl)-7,8-dioxo-1,2,3,4,7,8-hexahydroquinoline-2,4-dicarboxylate + 3 O2 = pyrroloquinoline quinone + 2 H2O2 + 2 H2O + H(+) [RHEA:10692]
Member: PqqA peptide cyclase (EC 1.21.98.4). Genes: pqqE (HDA37_000672, A0A852VVD9)
  [PQQ precursor protein] + S-adenosyl-L-methionine = E-Y cross-linked-[PQQ precursor protein] + 5'-deoxyadenosine + L-methionine + H(+) [RHEA:56836]
Other members. Genes: HDA37_000668 (A0A852VU16), pqqB (HDA37_000669, A0A852W0I8), HDA37_000671 (A0A852W357)
